Biotin biosynthesis in Shewanella atlantica

Class: Cofactor biosynthesis. Proteins placed by automatic annotation (unreviewed entries).

Sub-pathway: 7,8-diaminononanoate from 8-amino-7-oxononanoate (SAM route)
Step 1 of 1: adenosylmethionine--8-amino-7-oxononanoate transaminase (EC 2.6.1.62). Genes: bioA (EKG39_12210, A0A431W9W0)
  (8S)-8-amino-7-oxononanoate + S-adenosyl-L-methionine = S-adenosyl-4-methylsulfanyl-2-oxobutanoate + (7R,8S)-7,8-diammoniononanoate [RHEA:16861]

Sub-pathway: biotin from 7,8-diaminononanoate
Step 1 of 2: dethiobiotin synthase (EC 6.3.3.3). Genes: bioD (EKG39_12190, A0A431W9J9)
  (7R,8S)-7,8-diammoniononanoate + CO2 + ATP = (4R,5S)-dethiobiotin + ADP + phosphate + 3 H(+) [RHEA:15805]
Step 2 of 2: biotin synthase (EC 2.8.1.6). Genes: bioB (EKG39_12205, A0A3S0KJX0)
  (4R,5S)-dethiobiotin + (sulfur carrier)-SH + 2 reduced [2Fe-2S]-[ferredoxin] + 2 S-adenosyl-L-methionine = (sulfur carrier)-H + biotin + 2 5'-deoxyadenosine + 2 L-methionine + 2 oxidized [2Fe-2S]-[ferredoxin] [RHEA:22060]

Not placed at a step:
Member: pimeloyl-[acyl-carrier protein] methyl ester esterase (EC 3.1.1.85). Genes: bioH (EKG39_18325, A0A3S0I722)
  6-carboxyhexanoyl-[ACP] methyl ester + H2O = 6-carboxyhexanoyl-[ACP] + methanol + H(+) [RHEA:42700]
